A KEGG organism pathway
Organism: Vibrio natriegens (Prokaryotes > Bacteria > other Gammaproteobacteria > Vibrio)
Derived from the reference map by orthology, which does not show that the pathway is active here.
Only part of this genome's gene assignments is listed here.

[Reaction sequence 1]
1) Pyruvate + Thiamin diphosphate => 2-(alpha-Hydroxyethyl)thiamine diphosphate. Pyruvate + Thiamin diphosphate <=> 2-(alpha-Hydroxyethyl)thiamine diphosphate + CO2 (R00014, EC 1.2.4.1). Catalysed by pyruvate dehydrogenase E1 component: aceE (PN96_01335).
2) 2-(alpha-Hydroxyethyl)thiamine diphosphate + Enzyme N6-(lipoyl)lysine <=> [Dihydrolipoyllysine-residue acetyltransferase] S-acetyldihydrolipoyllysine + Thiamin diphosphate (R03270, EC 1.2.4.1). Catalysed by pyruvate dehydrogenase E1 component: aceE.
3) [Dihydrolipoyllysine-residue acetyltransferase] S-acetyldihydrolipoyllysine <=> Acetyl-CoA + Enzyme N6-(dihydrolipoyl)lysine. Acetyl-CoA + Enzyme N6-(dihydrolipoyl)lysine <=> CoA + [Dihydrolipoyllysine-residue acetyltransferase] S-acetyldihydrolipoyllysine (R02569, EC 2.3.1.12). Catalysed by pyruvate dehydrogenase E2 component (dihydrolipoyllysine-residue acetyltransferase): aceF (PN96_01340), PN96_21130.
- Alternative to steps 1-3: Pyruvate => Acetyl-CoA. Pyruvate + CoA + NAD+ <=> Acetyl-CoA + CO2 + NADH + H+ (R00209, EC 1.2.1.104). Catalysed by pyruvate dehydrogenase E1 component: aceE; dihydrolipoyl dehydrogenase: PN96_01345, PN96_21795; pyruvate dehydrogenase E2 component (dihydrolipoyllysine-residue acetyltransferase): aceF, PN96_21130.
4) Enzyme N6-(dihydrolipoyl)lysine <=> Enzyme N6-(lipoyl)lysine. Enzyme N6-(dihydrolipoyl)lysine + NAD+ <=> Enzyme N6-(lipoyl)lysine + NADH + H+ (R07618, EC 1.8.1.4). Catalysed by dihydrolipoyl dehydrogenase: PN96_01345, PN96_21795.

[Reaction sequence 2]
1) Acetyl-CoA <=> Acetyl phosphate. Acetyl-CoA + Orthophosphate <=> CoA + Acetyl phosphate (R00230, EC 2.3.1.8). Catalysed by phosphate acetyltransferase: PN96_22000; phosphate acetyltransferase: PN96_03360.
2) Acetyl phosphate <=> Acetate. ATP + Acetate <=> ADP + Acetyl phosphate (R00315, EC 2.7.2.1). Catalysed by acetate kinase: PN96_03365, PN96_21510.

[Reaction sequence 3]
1) Phosphoenolpyruvate + CO2 => Oxaloacetate. Orthophosphate + Oxaloacetate <=> H2O + Phosphoenolpyruvate + CO2 (R00345, EC 4.1.1.31). Catalysed by phosphoenolpyruvate carboxylase: PN96_14785.
2) Oxaloacetate <=> (S)-Malate. (S)-Malate + NAD+ <=> Oxaloacetate + NADH + H+ (R00342, EC 1.1.1.37). Catalysed by malate dehydrogenase: PN96_11695.

[Further reactions]
- (S)-Malate <=> Pyruvate + CO2. (S)-Malate + NADP+ <=> Pyruvate + CO2 + NADPH + H+ (R00216, EC 1.1.1.40). Catalysed by malate dehydrogenase (oxaloacetate-decarboxylating)(NADP+): PN96_14755.
- Pyruvate <=> Phosphoenolpyruvate. ATP + Pyruvate + H2O <=> AMP + Phosphoenolpyruvate + Orthophosphate (R00199, EC 2.7.9.2). Catalysed by pyruvate, water dikinase: PN96_17465, PN96_21140.
- Phosphoenolpyruvate => Pyruvate. ATP + Pyruvate <=> ADP + Phosphoenolpyruvate (R00200, EC 2.7.1.40). Catalysed by pyruvate kinase: PN96_03585, PN96_11555.
- Acetyl phosphate => Acetate. Acetyl phosphate + H2O <=> Acetate + Orthophosphate (R00317, EC 3.6.1.7). Catalysed by acylphosphatase: PN96_05480.
- Acetyl-CoA + Formate <=> Pyruvate. Acetyl-CoA + Formate <=> CoA + Pyruvate (R00212, EC 2.3.1.54). Catalysed by formate C-acetyltransferase: PN96_08455.
- Acetate <=> Acetyl adenylate. ATP + Acetate <=> Diphosphate + Acetyl adenylate (R00316, EC 6.2.1.1). Catalysed by acetyl-CoA synthetase: PN96_14210, PN96_21120.
- Acetyl adenylate <=> Acetyl-CoA. Acetyl adenylate + CoA <=> AMP + Acetyl-CoA (R00236, EC 6.2.1.1). Catalysed by acetyl-CoA synthetase: PN96_14210, PN96_21120.
- Acetyl-CoA => Acetoacetyl-CoA. 2 Acetyl-CoA <=> CoA + Acetoacetyl-CoA (R00238, EC 2.3.1.9). Catalysed by acetyl-CoA C-acetyltransferase: PN96_18050, PN96_19050, PN96_21465.
- Acetyl-CoA => (R)-2-Hydroxybutane-1,2,4-tricarboxylate. Acetyl-CoA + H2O + 2-Oxoglutarate <=> (R)-2-Hydroxybutane-1,2,4-tricarboxylate + CoA (R00271, EC 2.3.3.14). Catalysed by homocitrate synthase NifV: PN96_19245.
- Acetyl-CoA => (S)-Malate. (S)-Malate + CoA <=> Acetyl-CoA + H2O + Glyoxylate (R00472, EC 2.3.3.9). Catalysed by malate synthase: PN96_10585.
- (S)-Malate <=> Pyruvate. (S)-Malate + NAD+ <=> Pyruvate + CO2 + NADH + H+ (R00214, EC 1.1.1.38). Catalysed by malate dehydrogenase (oxaloacetate-decarboxylating): PN96_07295.
- Acetyl-CoA => Malonyl-CoA. ATP + Acetyl-CoA + HCO3- <=> ADP + Orthophosphate + Malonyl-CoA (R00742, EC 6.4.1.2). Catalysed by acetyl-CoA carboxylase, biotin carboxylase subunit: PN96_14195; acetyl-CoA carboxylase carboxyl transferase subunit alpha: PN96_02340; acetyl-CoA carboxylase carboxyl transferase subunit beta: PN96_02915.
- Acetyl-CoA <=> Acetate. Acetyl-CoA + Propanoate <=> Acetate + Propanoyl-CoA (R00928, EC 2.8.3.1). Catalysed by propionate CoA-transferase: PN96_20020.
- Acetyl-CoA => alpha-Isopropylmalate. alpha-Isopropylmalate + CoA <=> Acetyl-CoA + 3-Methyl-2-oxobutanoic acid + H2O (R01213, EC 2.3.3.13). Catalysed by 2-isopropylmalate synthase: PN96_11595, PN96_19610.
- Pyruvate <=> (R)-Lactate. (R)-Lactate + Quinone <=> Pyruvate + Hydroquinone (R11591, EC 1.1.5.12). Catalysed by D-lactate dehydrogenase (quinone): PN96_20240.
- (R)-Lactate <=> Pyruvate. (R)-Lactate + NAD+ <=> Pyruvate + NADH + H+ (R00704, EC 1.1.1.28). Catalysed by D-lactate dehydrogenase (quinone): PN96_20240; D-lactate dehydrogenase: PN96_16785.
- Oxaloacetate <=> Phosphoenolpyruvate. ATP + Oxaloacetate <=> ADP + Phosphoenolpyruvate + CO2 (R00341, EC 4.1.1.49). Catalysed by phosphoenolpyruvate carboxykinase (ATP): PN96_12720.
- Phosphoenolpyruvate => Pyruvate. Nucleoside triphosphate + Pyruvate <=> NDP + Phosphoenolpyruvate (R02320, EC 2.7.1.40). Catalysed by pyruvate kinase: PN96_03585, PN96_11555.
- Oxaloacetate => Pyruvate. Oxaloacetate + 2 Sodium cation <=> Pyruvate + CO2 + 2 Sodium cation (R12212, EC 7.2.4.2). Catalysed by oxaloacetate decarboxylase (Na+ extruding) subunit alpha: PN96_01210; oxaloacetate decarboxylase (Na+ extruding) subunit gamma: PN96_01205; carboxybiotin decarboxylase: PN96_01215.
- (S)-Malate <=> Fumarate. (S)-Malate <=> Fumarate + H2O (R01082, EC 4.2.1.2). Catalysed by fumarate hydratase, class I: PN96_04250; fumarate hydratase, class II: aspA (PN96_14235).
- Fumarate => Succinate. Quinone + Succinate <=> Hydroquinone + Fumarate (R02164, EC 1.3.5.1). Catalysed by succinate dehydrogenase flavoprotein subunit: PN96_14385; succinate dehydrogenase iron-sulfur subunit: PN96_14380.
- (S)-Malate <=> Oxaloacetate. (S)-Malate + FAD <=> Oxaloacetate + FADH2 (R01257, EC 1.1.5.4). Catalysed by malate dehydrogenase (quinone): PN96_06470, PN96_19465.
- (S)-Lactate => Pyruvate. (S)-Lactate + 2 Ferricytochrome c <=> Pyruvate + 2 Ferrocytochrome c + 2 H+ (R00196, EC 1.1.2.3). Catalysed by L-lactate dehydrogenase (cytochrome): lldD (PN96_15345).
- (S)-Lactate <=> Pyruvate. (S)-Lactate + NAD+ <=> Pyruvate + NADH + H+ (R00703, EC 1.1.1.27). Catalysed by L-lactate dehydrogenase: PN96_16800.
- Ethanol <=> Acetaldehyde. Ethanol + NADP+ <=> Acetaldehyde + NADPH + H+ (R00746, EC 1.1.1.2). Catalysed by alcohol dehydrogenase (NADP+): PN96_22145.
- Acetaldehyde <=> Acetyl-CoA. Acetaldehyde + CoA + NAD+ <=> Acetyl-CoA + NADH + H+ (R00228, EC 1.2.1.10). Catalysed by acetaldehyde dehydrogenase / alcohol dehydrogenase: PN96_03185, PN96_04715; acetaldehyde dehydrogenase: PN96_06255.
- Acetaldehyde <=> Acetate. Acetaldehyde + NAD+ + H2O <=> Acetate + NADH + H+ (R00710, EC 1.2.1.3). Catalysed by aldehyde dehydrogenase (NAD+): PN96_15085.
- Acetaldehyde <=> Acetate. Acetaldehyde + NADP+ + H2O <=> Acetate + NADPH + H+ (R00711, EC 1.2.1.-). Catalysed by aldehyde dehydrogenase: PN96_05305.
- Ethanol <=> Acetaldehyde. Ethanol + NAD+ <=> Acetaldehyde + NADH + H+ (R00754, EC 1.1.1.1). Catalysed by S-(hydroxymethyl)glutathione dehydrogenase / alcohol dehydrogenase: PN96_16515, PN96_21720; acetaldehyde dehydrogenase / alcohol dehydrogenase: PN96_03185, PN96_04715; alcohol dehydrogenase: PN96_21525, PN96_22510.
- (R)-S-Lactoylglutathione => (R)-Lactate. (R)-S-Lactoylglutathione + H2O <=> Glutathione + (R)-Lactate (R01736, EC 3.1.2.6). Catalysed by hydroxyacylglutathione hydrolase: PN96_02375, PN96_04125.
- (R)-S-Lactoylglutathione <=> Methylglyoxal. (R)-S-Lactoylglutathione <=> Glutathione + Methylglyoxal (R02530, EC 4.4.1.5). Catalysed by lactoylglutathione lyase: PN96_03235.

The pathway described above: Pyruvate metabolism - Vibrio natriegens
KEGG pathway vna00620
Class: Metabolism > Carbohydrate metabolism

[Modules complete in this genome]
- Phosphate acetyltransferase-acetate kinase pathway, acetyl-CoA => acetate (M00579)
- CAM (Crassulacean acid metabolism), dark (M00168)
- Pyruvate oxidation, pyruvate => acetyl-CoA (M00307)
